One subsystem of Merdicola_faecigallinarum_corn_gapFilled_adapted (ParkinsonLab/Chicken_microbiome), a genome-scale metabolic model of Candidatus Merdicola faecigallinarum: 50 reactions and 6 genes.

reaction | equation | compartment | EC | gene rule | PMID
Dodecanoyl-[acyl-carrier protein]:malonyl-CoA C-acyltransferase(decarboxylating, oxoacyl- and enoyl-reducing) | H+ + NADH + (2E)-Dodecenoyl-[acp] → NAD + Dodecanoyl-ACP | cytosol | 1.3.1.9 | k141_206_7542_5905 or k141_244_18416_17664 or k141_244_8939_8175 | -
dodecanoyl-[acyl-carrier-protein]:malonyl-[acyl-carrier-protein] C-acyltransferase (decarboxylating) | H+ + Dodecanoyl-ACP + Malonyl-acyl-carrierprotein- → CO2 + 3-oxotetradecanoyl-acp + ACP | cytosol | 2.3.1.179, 2.3.1.41 | k141_206_7542_5905 or k141_244_18416_17664 or k141_244_17632_16409 or k141_244_20304_19378 | -
(3R)-3-Hydroxybutanoyl-[acyl-carrier-protein] hydro-lyase | (R)-3-Hydroxybutanoyl-[acyl-carrier protein] → H2O + But-2-enoyl-[acyl-carrier protein] | cytosol | 4.2.1.59, 4.2.1.58, 4.2.1.60, 4.2.1.61 | - | -
Butyryl-[acyl-carrier protein]:malonyl-CoA C-acyltransferase(decarboxylating, oxoacyl- and enoyl-reducing) | H+ + NADH + But-2-enoyl-[acyl-carrier protein] → NAD + Butyryl-ACP | cytosol | 1.3.1.9 | k141_206_7542_5905 or k141_244_18416_17664 or k141_244_8939_8175 | -
butyryl-[acyl-carrier protein]:malonyl-[acyl-carrier-protein] C-acyltransferase (decarboxylating) | H+ + Butyryl-ACP + Malonyl-acyl-carrierprotein- → CO2 + 3-Oxohexanoyl-[acp] + ACP | cytosol | 2.3.1.179, 2.3.1.41 | k141_206_7542_5905 or k141_244_18416_17664 or k141_244_17632_16409 or k141_244_20304_19378 | -
3-hydroxyacyl-[acyl-carrier-protein] dehydratase (n-C4:0) | (R)-3-Hydroxyacyl-[acyl-carrier protein] ⇌ H2O + But-2-enoyl-[acyl-carrier protein] | cytosol | 4.2.1.59, 4.2.1.58, 4.2.1.60, 4.2.1.61 | - | -
(3R)-3-Hydroxybutanoyl-[acyl-carrier-protein] hydro-lyase | D-3-Hydroxyhexanoyl-[acp] ⇌ H2O + (2E)-Hexenoyl-[acp] | cytosol | 2.3.1.85, 2.3.1.86 | k141_206_7542_5905 or k141_244_18416_17664 | -
Hexanoyl-[acyl-carrier protein]:malonyl-CoA C-acyltransferase(decarboxylating, oxoacyl- and enoyl-reducing) | H+ + NADH + (2E)-Hexenoyl-[acp] → NAD + Hexanoyl-ACP | cytosol | 1.3.1.9 | k141_206_7542_5905 or k141_244_18416_17664 or k141_244_8939_8175 | -
hexanoyl-[acyl-carrier protein]:malonyl-[acyl-carrier-protein] C-acyltransferase (decarboxylating) | H+ + Hexanoyl-ACP + Malonyl-acyl-carrierprotein- → CO2 + 3-oxooctanoyl-acp + ACP | cytosol | 2.3.1.179, 2.3.1.41 | k141_206_7542_5905 or k141_244_18416_17664 or k141_244_17632_16409 or k141_244_20304_19378 | -
Hexanoyl-[acyl-carrier protein]:oxoacyl- and enoyl-reducing and thioester-hydrolysing) | H+ + NADPH + (2E)-Hexenoyl-[acp] → NADP + Hexanoyl-ACP | cytosol | 1.3.1.39, 1.3.1.10 | k141_206_7542_5905 or k141_244_18416_17664 or k141_244_8936_8187 | -
(3R)-3-Hydroxypalmitoyl-[acyl-carrier-protein] hydro-lyase | R-3-hydroxypalmitoyl-acyl-carrierprotein- ⇌ H2O + (2E)-Hexadecenoyl-[acp] | cytosol | 2.3.1.85, 2.3.1.86 | k141_206_7542_5905 or k141_244_18416_17664 | -
Hexadecanoyl-[acyl-carrier protein]:malonyl-CoA C-acyltransferase(decarboxylating, oxoacyl- and enoyl-reducing) | H+ + NADH + (2E)-Hexadecenoyl-[acp] → NAD + hexadecanoyl-acp | cytosol | 1.3.1.9 | k141_206_7542_5905 or k141_244_18416_17664 or k141_244_8939_8175 | -
trans hexadecenoyl-[acp] reductase | H+ + NADH + (2E)-Hexadecenoyl-[acp] → NAD + Palmitoyl-ACP | cytosol | 1.3.1.9 | k141_244_8939_8175 | -
3-oxoacyl-[acyl-carrier-protein] synthase (n-C18:0) | H+ + Malonyl-acyl-carrierprotein- + Palmitoyl-ACP → CO2 + ACP + 3-Oxooctadecanoyl-[acyl-carrier protein] | cytosol | 2.3.1.179, 2.3.1.41 | k141_244_17632_16409 | -
trans hexadecenoyl-[acp] reductase (NADPH, B-specific) | H+ + NADPH + (2E)-Hexadecenoyl-[acp] ⇌ NADP + Palmitoyl-ACP | cytosol | 1.3.1.39, 1.3.1.10 | k141_244_8936_8187 | -
(3R)-3-Hydroxybutanoyl-[acyl-carrier-protein] hydro-lyase | (R)-3-Hydroxydecanoyl-[acyl-carrier protein] ⇌ H2O + (2E)-Decenoyl-[acp] | cytosol | 2.3.1.85, 2.3.1.86 | k141_206_7542_5905 or k141_244_18416_17664 | -
Decanoyl-[acyl-carrier protein]:malonyl-CoA C-acyltransferase(decarboxylating, oxoacyl- and enoyl-reducing) | H+ + NADH + (2E)-Decenoyl-[acp] → NAD + Decanoyl-ACP | cytosol | 1.3.1.9 | k141_206_7542_5905 or k141_244_18416_17664 or k141_244_8939_8175 | -
Decanoyl-[acyl-carrier protein]:malonyl-[acyl-carrier-protein] C-acyltransferase (decarboxylating) | H+ + Decanoyl-ACP + Malonyl-acyl-carrierprotein- → CO2 + 3-oxododecanoyl-acp + ACP | cytosol | 2.3.1.179, 2.3.1.41 | k141_206_7542_5905 or k141_244_18416_17664 or k141_244_17632_16409 or k141_244_20304_19378 | -
(3R)-3-Hydroxybutanoyl-[acyl-carrier-protein] hydro-lyase | (R)-3-Hydroxyoctanoyl-[acyl-carrier protein] → H2O + (2E)-Octenoyl-[acp] | cytosol | 2.3.1.85, 2.3.1.86 | k141_206_7542_5905 or k141_244_18416_17664 | -
Octanoyl-[acyl-carrier protein]:malonyl-CoA C-acyltransferase(decarboxylating, oxoacyl- and enoyl-reducing) | H+ + NADH + (2E)-Octenoyl-[acp] → NAD + Octanoyl-ACP | cytosol | 1.3.1.9 | k141_206_7542_5905 or k141_244_18416_17664 or k141_244_8939_8175 | -
Octanoyl-[acyl-carrier protein]:malonyl-[acyl-carrier-protein] C-acyltransferase (decarboxylating) | H+ + Octanoyl-ACP + Malonyl-acyl-carrierprotein- → CO2 + 3-oxodecanoyl-acp + ACP | cytosol | 2.3.1.179, 2.3.1.41 | k141_206_7542_5905 or k141_244_18416_17664 or k141_244_17632_16409 or k141_244_20304_19378 | -
Octanoyl-[acyl-carrier protein]:malonyl-CoA C-acyltransferase(decarboxylating, oxoacyl- and enoyl-reducing and thioester-hydrolysing) | H+ + NADPH + (2E)-Octenoyl-[acp] → NADP + Octanoyl-ACP | cytosol | 1.3.1.39, 1.3.1.10 | k141_206_7542_5905 or k141_244_18416_17664 or k141_244_8936_8187 | -
(3R)-3-Hydroxypalmitoyl-[acyl-carrier-protein] hydro-lyase | HMA ⇌ H2O + (2E)-Tetradecenoyl-[acp] | cytosol | 2.3.1.85, 2.3.1.86 | k141_206_7542_5905 or k141_244_18416_17664 | -
Tetradecanoyl-[acyl-carrier protein]:malonyl-CoA C-acyltransferase(decarboxylating, oxoacyl- and enoyl-reducing) | H+ + NADH + (2E)-Tetradecenoyl-[acp] → NAD + Myristoyl-ACP | cytosol | 1.3.1.9 | k141_206_7542_5905 or k141_244_18416_17664 or k141_244_8939_8175 | -
Tetradecanoyl-[acyl-carrier protein]:malonyl-[acyl-carrier-protein] C-acyltransferase (decarboxylating) | H+ + Myristoyl-ACP + Malonyl-acyl-carrierprotein- → CO2 + 3-oxohexadecanoyl-acp + ACP | cytosol | 2.3.1.179, 2.3.1.41 | k141_206_7542_5905 or k141_244_18416_17664 or k141_244_17632_16409 or k141_244_20304_19378 | -
Dodecanoyl-[acyl-carrier protein]: malonyl-CoA C-acyltransferase(decarboxylating, oxoacyl- and enoyl-reducing and thioester-hydrolysing) | H+ + NADPH + (2E)-Dodecenoyl-[acp] → NADP + Dodecanoyl-ACP | cytosol | 1.3.1.39, 1.3.1.10 | k141_206_7542_5905 or k141_244_18416_17664 or k141_244_8936_8187 | -
acyl-[acyl-carrier-protein]:NAD+ oxidoreductase | H+ + NADH + trans-2,3-Dehydroacyl-[acyl-carrier protein] → NAD + Acyl-[acyl-carrier protein] | cytosol | 1.3.1.9 | k141_244_8939_8175 | -
Acyl-[acyl-carrier protein]:NADP+ oxidoreductase (A-specific) | H+ + NADPH + trans-2,3-Dehydroacyl-[acyl-carrier protein] → NADP + Acyl-[acyl-carrier protein] | cytosol | 1.3.1.39, 1.3.1.10 | k141_244_8936_8187 | -
(3R)-3-Hydroxypalmitoyl-[acyl-carrier protein] hydro-lyase | R-3-hydroxypalmitoyl-acyl-carrierprotein- ⇌ H2O + 2-Hexadecenoyl-[acyl-carrier protein] | cytosol | 4.2.1.59, 4.2.1.58, 4.2.1.60, 4.2.1.61 | - | -
rxn07579 | H+ + NADH + (2E)-Octadecenoyl-[acp] → NAD + Stearoyl-[acyl-carrier protein] | cytosol | 1.3.1.9 | k141_244_8939_8175 | -
3-hydroxyacyl-[acyl-carrier-protein] dehydratase (n-C12:1) | (R)-3-hydroxy-cis-dodec-5-enoyl-[acyl-carrier protein] → H2O + trans-3-cis-5-dodecenoyl-[acyl-carrier protein] | cytosol | 4.2.1.59, 4.2.1.58, 4.2.1.60, 4.2.1.61 | - | -
enoyl-[acyl-carrier-protein] reductase (NADH) (n-C12:1) | H+ + NADH + trans-3-cis-5-dodecenoyl-[acyl-carrier protein] ⇌ NAD + cis-dodec-5-enoyl-[acyl-carrier protein] | cytosol | 1.3.1.9 | k141_244_8939_8175 | -
3-oxoacyl-[acyl-carrier-protein] synthase (n-C14:1) | H+ + Malonyl-acyl-carrierprotein- + cis-dodec-5-enoyl-[acyl-carrier protein] → CO2 + ACP + 3-oxo-cis-myristol-7-eoyl-[acyl-carrier protein] | cytosol | 2.3.1.179, 2.3.1.41 | k141_244_17632_16409 | -
3-hydroxyacyl-[acyl-carrier-protein] dehydratase (n-C14:1) | (R)-3-hydroxy-cis-myristol-7-eoyl-[acyl-carrier protein] → H2O + trans-3-cis-7-myristoleoyl-[acyl-carrier protein] | cytosol | 4.2.1.59, 4.2.1.58, 4.2.1.60, 4.2.1.61 | - | -
enoyl-[acyl-carrier-protein] reductase (NADH) (n-C14:1) | H+ + NADH + trans-3-cis-7-myristoleoyl-[acyl-carrier protein] ⇌ NAD + Tetradecenoyl-ACP | cytosol | 1.3.1.9 | k141_244_8939_8175 | -
3-oxoacyl-[acyl-carrier-protein] synthase (n-C16:1) | H+ + Malonyl-acyl-carrierprotein- + Tetradecenoyl-ACP → CO2 + ACP + 3-oxo-cis-palm-9-eoyl-[acyl-carrier protein] | cytosol | 2.3.1.179, 2.3.1.41 | k141_244_17632_16409 | -
3-hydroxyacyl-[acyl-carrier-protein] dehydratase (n-C16:1) | (R)-3-hydroxy-cis-palm-9-eoyl-[acyl-carrier protein] → H2O + trans-3-cis-9-palmitoleoyl-[acyl-carrier protein] | cytosol | 4.2.1.59, 4.2.1.58, 4.2.1.60, 4.2.1.61 | - | -
enoyl-[acyl-carrier-protein] reductase (NADH) (n-C16:1) | H+ + NADH + trans-3-cis-9-palmitoleoyl-[acyl-carrier protein] ⇌ NAD + Hexadecenoyl-ACP | cytosol | 1.3.1.9 | k141_244_8939_8175 | -
3-oxoacyl-[acyl-carrier-protein] synthase (n-C18:1) | H+ + Malonyl-acyl-carrierprotein- + Hexadecenoyl-ACP → CO2 + ACP + 3-oxo-cis-vacc-11-enoyl-[acyl-carrier protein] | cytosol | 2.3.1.179, 2.3.1.41 | k141_244_17632_16409 | -
3-hydroxyacyl-[acyl-carrier-protein] dehydratase (n-C18:0) | R-3-Hydroxyoctadecanoyl-acyl-carrierprotein- → H2O + trans-octadec-2-enoyl-[acyl-carrier protein] | cytosol | 4.2.1.59, 4.2.1.58, 4.2.1.60, 4.2.1.61 | - | -
3-hydroxyacyl-[acyl-carrier-protein] dehydratase (n-C18:1) | (R)-3-hydroxy-cis-vacc-11-enoyl-[acyl-carrier protein] → H2O + trans-3-cis-11-vacceoyl-[acyl-carrier protein] | cytosol | 4.2.1.59, 4.2.1.58, 4.2.1.60, 4.2.1.61 | - | -
enoyl-[acyl-carrier-protein] reductase (NADH) (n-C18:1) | H+ + NADH + trans-3-cis-11-vacceoyl-[acyl-carrier protein] ⇌ NAD + Octadecenoyl-ACP | cytosol | 1.3.1.9 | k141_244_8939_8175 | -
3-oxoacyl-[acyl-carrier-protein] synthase (n-C12:1) | H+ + Malonyl-acyl-carrierprotein- + cis-dec-3-enoyl-[acyl-carrier protein] → CO2 + ACP + 3-oxo-cis-dodec-5-enoyl-[acyl-carrier protein] | cytosol | 2.3.1.179, 2.3.1.41 | k141_244_17632_16409 | -
b-ketoacyl synthetase (Iso-C14:0) | 12 H+ + 8 NADPH + 4 Malonyl-acyl-carrierprotein- + Iso-C6:0 ACP → 4 H2O + 8 NADP + 4 CO2 + 4 ACP + Iso-C14:0 ACP | cytosol | 2.3.1.179, 2.3.1.41 | k141_244_17632_16409 | -
b-ketoacyl synthetase (Iso-C15:0) | 12 H+ + 8 NADPH + 4 Malonyl-acyl-carrierprotein- + Iso-C7:0 ACP → 4 H2O + 8 NADP + 4 CO2 + 4 ACP + iso-C15:0 ACP | cytosol | 2.3.1.179, 2.3.1.41 | k141_244_17632_16409 | -
b-ketoacyl synthetase (C15:0) | 15 H+ + 10 NADPH + 5 Malonyl-acyl-carrierprotein- + Fatty Acid (n-C5:0 ACP) → 5 H2O + 10 NADP + 5 CO2 + 5 ACP + pentadecanoyl-ACP (n-C15:0ACP) | cytosol | 2.3.1.179, 2.3.1.41 | k141_244_17632_16409 | -
b-ketoacyl synthetase (Iso-C16:0) | 15 H+ + 10 NADPH + 5 Malonyl-acyl-carrierprotein- + Iso-C6:0 ACP → 5 H2O + 10 NADP + 5 CO2 + 5 ACP + Iso-C16:0 ACP | cytosol | 2.3.1.179, 2.3.1.41 | k141_244_17632_16409 | -
b-ketoacyl synthetase (C17:0) | 18 H+ + 12 NADPH + 6 Malonyl-acyl-carrierprotein- + Fatty Acid (n-C5:0 ACP) → 6 H2O + 12 NADP + 6 CO2 + 6 ACP + heptadecanoyl-ACP (n-C17:0ACP) | cytosol | 2.3.1.179, 2.3.1.41 | k141_244_17632_16409 | -
MALONYL-ACPDECARBOX-RXN | H+ + Malonyl-acyl-carrierprotein- → CO2 + Acetyl-ACP | cytosol | 2.3.1.179, 2.3.1.41 | k141_244_17632_16409 | -
Acyl-[acyl-carrier-protein]:malonyl-[acyl-carrier-protein] C-acyltransferase (decarboxylating) | H+ + Malonyl-acyl-carrierprotein- + Acetyl-ACP → CO2 + Acetoacetyl-ACP + ACP | cytosol | 2.3.1.179, 2.3.1.41 | k141_206_7542_5905 or k141_244_18416_17664 or k141_244_17632_16409 or k141_244_20304_19378 | -

Subsystem: fatty acid elongation -- saturated